Organism: Brucella thiophenivorans. Proteins placed by automatic annotation (unreviewed entries).

Member: L-erythrulose-1-phosphate isomerase (EC 5.3.1.33). Genes: CEV31_1912 (A0A256FWX0), tpiA (CEV31_2574, A0A256FWY4)
  L-erythrulose 1-phosphate = D-erythrulose 4-phosphate [RHEA:49588]

Pathway: erythritol degradation (carbohydrate metabolism) in Brucella thiophenivorans.
